A KEGG organism pathway
Organism: Pseudoprevotella muciniphila (Prokaryotes > Bacteria > Bacteroidota > Pseudoprevotella)
Projected from a reference pathway through KEGG orthologs, so not all of it need apply to this organism.

## Genes
  C7Y71_010730: peptidase M15 [K08641; EC 3.4.13.22]
  C7Y71_010430: D-alanine--D-alanine ligase [K01921; EC 6.3.2.4]
  C7Y71_003995: bifunctional UDP-N-acetylmuramoyl-tripeptide:D-alanyl-D-alanine ligase/alanine racemase [K01798; EC 5.1.1.1, 6.3.2.10]
  murF (C7Y71_010110): UDP-N-acetylmuramoyl-tripeptide--D-alanyl-D-alanine ligase [K01929; EC 6.3.2.10]
  C7Y71_009305: phospho-N-acetylmuramoyl-pentapeptide-transferase [K01000; EC 2.7.8.13]
  murG (C7Y71_007610): undecaprenyldiphospho-muramoylpentapeptide beta-N-acetylglucosaminyltransferase [K02563; EC 2.4.1.227]
  C7Y71_006750: vancomycin resistance protein [K18346]
  C7Y71_010925: vancomycin resistance protein [K18346]

The pathway described above: Vancomycin resistance - Pseudoprevotella muciniphila
KEGG pathway alq01502
Class: Human Diseases > Drug resistance: antimicrobial

Vancomycin (VCM) is a glycopeptide antibiotic agent that inhibits the synthesis of peptidolgycan in the production of bacterial cell walls. It is active in most Gram-positive bacteria and acts by binding to the D-Ala-D-Ala C-terminus of pentapeptide, thus blocking the addition of subunits to the peptidoglycan backbone. The resistance to VCM was first described among enterococci in the late 1980s in Europe. Subsequently, vancomycin-resistant enteococci (VRE) have been observed in many countries. The genes encoding resistance are carried on plasmids that can tranfer themselves from cell to cell and on tranponsons that can jump from plamids to the chromosome. Up to now, at least six resistance operon types are characterized, namely VanA, VanB, VanC, VanD, VanE and VanG. The VanA and VanB operons are detected on plasmids or in the chromosome, whereas the rest are found in the chromosome. In addition, Streptomyces, which is non-pathogenic, non-glycopeptide-producing actinomycete, also shows high-level resistance to VCM. In Streptomyces, novel genes (vanK and vanJ) are characterized with no counterparts found in the resistance clusters of pathogenic bacteria. The expression of vancomycin resistance pathway is induced by the VanS-VanR two component system, and D-Ala-D-Lac or D-Ala-D-Ser dipsipeptides are formed in place of D-Ala-D-Ala dipeptide. Thus, VCM cannot bind to pentadepsipeptide[D-Lac] or pentadepsipeptide[D-Ser]. The D-Ala-D-Lac variation shows high levels of resistance to VCM, especially in VanA type, wheras the D-Ala-D-Ser variation shows low levels of resistance. The modified pepidoglycan can interact with cross-linking enzymes (PBPs), thus cell wall is successfully formed.
